# Chromatin organisation > histone chaperone activities > CAF1 histone chaperone complex > component CAF1c/MSI

Organism: Amborella trichopoda
Source: MapMan bin assignment (PLAZA 5.0)

Genes assigned to this bin (3):
- ATR1098G157
- ATR0026G039
- ATR0304G001

Identifier: 12.2.1.3
Parent bin: Chromatin organisation > histone chaperone activities > CAF1 histone chaperone complex
